Organism: Lotus japonicus
Source: MapMan bin assignment (MapMan store resource 543)

Genes assigned to this bin (1):
- rbcL (RuBisCO large subunit)

MapMan bin: Photosynthesis > calvin cycle > ribulose-1,5-bisphosphat carboxylase/oxygenase (RuBisCo) activity > RuBisCo heterodimer > large subunit
Identifier: 1.2.1.1.1
Parent bin: Photosynthesis > calvin cycle > ribulose-1,5-bisphosphat carboxylase/oxygenase (RuBisCo) activity > RuBisCo heterodimer
